Urea cycle in Ochrobactrum quorumnocens

Class: Nitrogen metabolism. Proteins placed by automatic annotation (unreviewed entries).

Sub-pathway: L-ornithine and urea from L-arginine
Step 1 of 1: arginase (EC 3.5.3.1). Genes: rocF (F3W84_11685, A0A248UIP9)
  L-arginine + H2O = urea + L-ornithine [RHEA:20569]
